A KEGG organism pathway
Organism: Agrobacterium arsenijevicii (Prokaryotes > Bacteria > Alphaproteobacteria > Agrobacterium)
Genes are placed on KEGG's reference pathway by orthology. The organism may not use every step.
Only part of this genome's gene assignments is listed here.

Reactions:
* [Dihydrolipoyllysine-residue succinyltransferase] S-glutaryldihydrolipoyllysine => Glutaryl-CoA. Glutaryl-CoA + Enzyme N6-(dihydrolipoyl)lysine <=> CoA + [Dihydrolipoyllysine-residue succinyltransferase] S-glutaryldihydrolipoyllysine (R02571, EC 2.3.1.61). Catalysed by 2-oxoglutarate dehydrogenase E2 component (dihydrolipoamide succinyltransferase): odhB (AB1J11_011590).
* Enzyme N6-(dihydrolipoyl)lysine => Enzyme N6-(lipoyl)lysine. Enzyme N6-(dihydrolipoyl)lysine + NAD+ <=> Enzyme N6-(lipoyl)lysine + NADH + H+ (R07618, EC 1.8.1.4). Catalysed by dihydrolipoyl dehydrogenase: lpdA (AB1J11_005105), lpdA (AB1J11_011575), lpdA (AB1J11_026445).

The pathway described above: Lysine degradation - Agrobacterium arsenijevicii
KEGG pathway aars00310
Class: Metabolism > Amino acid metabolism
